Hydrolases: acting on ether bonds (EC 3.3) in the metabolic network seed_Seed272623_1 of Lactococcus lactis subsp. lactis (strain IL1403) (Streptococcus lactis)

- Isochorismate pyruvate-hydrolase (rxn02177): isochorismate + H2O => (2S,3S)-2,3-dihydroxy-2,3-dihydrobenzoate + pyruvate [cytoplasm]. Genes: peg.2109. EC 3.3.2.1
